# Phosphonate and phosphinate metabolism - Anopheles stephensi (Asian malaria mosquito)
KEGG pathway aste00440
Organism: Anopheles stephensi (Asian malaria mosquito) (Eukaryotes > Animals > Insects > Diptera)
The steps and any description are KEGG's general ones. This genome's genes are matched to them by orthology.
Class: Metabolism > Metabolism of other amino acids

[Reactions]
  2-Aminoethylphosphonate => CMP-2-aminoethylphosphonate. CTP + 2-Aminoethylphosphonate <=> Diphosphate + CMP-2-aminoethylphosphonate (R04247, EC 2.7.7.14). Catalysed by ethanolamine-phosphate cytidylyltransferase: Pect (118514632).
  CMP-2-aminoethylphosphonate => Diacylglyceryl-2-aminoethylphosphonate. CMP-2-aminoethylphosphonate + 1,2-Diacyl-sn-glycerol <=> CMP + Diacylglyceryl-2-aminoethylphosphonate (R04920, EC 2.7.8.1). Catalysed by ethanolaminephosphotransferase: 118512456, 118513532; choline/ethanolamine phosphotransferase: bbc (118505990).
  N-Trimethyl-2-aminoethylphosphonate => CMP-N-trimethyl-2-aminoethylphosphonate. CTP + N-Trimethyl-2-aminoethylphosphonate <=> Diphosphate + CMP-N-trimethyl-2-aminoethylphosphonate (R02590, EC 2.7.7.15). Catalysed by choline-phosphate cytidylyltransferase: Pcyt2 (118506683).
  CMP-N-trimethyl-2-aminoethylphosphonate => Diacylglyceryl-N-trimethyl-2-aminoethylphosphonate. CMP-N-trimethyl-2-aminoethylphosphonate + 1,2-Diacyl-sn-glycerol <=> CMP + Diacylglyceryl-N-trimethyl-2-aminoethylphosphonate (R04922, EC 2.7.8.2). Catalysed by choline/ethanolamine phosphotransferase: bbc.
